Pathway: Sulfoquinovose metabolism - Micromonospora sagamiensis
KEGG pathway msag00566
Organism: Micromonospora sagamiensis (Prokaryotes > Bacteria > Actinomycetota > Micromonospora)
Genes are placed on KEGG's reference pathway by orthology. The organism may not use every step.

Reactions
- 6-Deoxy-6-sulfo-D-fructose 1-phosphate => (2S)-3-Sulfolactaldehyde. 6-Deoxy-6-sulfo-D-fructose 1-phosphate <=> Glycerone phosphate + (2S)-3-Sulfolactaldehyde (R10760, EC 4.1.2.57). Catalysed by sulfofructosephosphate aldolase: yihT (GCM10017556_58640).
- (2R)-3-Sulfolactate <=> 3-Sulfopyruvate. (2R)-3-Sulfolactate + NAD+ <=> 3-Sulfopyruvate + NADH + H+ (R07136, EC 1.1.1.37). Catalysed by malate dehydrogenase: mdh (GCM10017556_16440).
